A KEGG organism pathway
Organism: Rhodobacter xanthinilyticus (Prokaryotes > Bacteria > Alphaproteobacteria > Rhodobacter)
The steps and any description are KEGG's general ones. This genome's genes are matched to them by orthology.

## Reaction sequence 1 (genes listed for only part of it)
Step 1: L-Glutamate => 4-Aminobutanoate. Reaction R00261. No gene is listed for this step.
Step 2: 4-Aminobutanoate <=> Succinate semialdehyde. 4-Aminobutanoate + 2-Oxoglutarate <=> Succinate semialdehyde + L-Glutamate (R01648, EC 2.6.1.19). Catalysed by 4-aminobutyrate aminotransferase: LPB142_03070.
Step 3: Succinate semialdehyde => Succinate. Succinate semialdehyde + NAD+ + H2O <=> Succinate + NADH + H+ (R00713, EC 1.2.1.16). Catalysed by succinate-semialdehyde dehydrogenase / glutarate-semialdehyde dehydrogenase: gabD (LPB142_15115). Alternatively: Succinate semialdehyde + NADP+ + H2O <=> Succinate + NADPH + H+ (R00714, EC 1.2.1.16, 1.2.1.79). Catalysed by succinate-semialdehyde dehydrogenase / glutarate-semialdehyde dehydrogenase: gabD.

## Further reactions
L-Glutamate <=> Ammonia + 2-Oxoglutarate. L-Glutamate + NADP+ + H2O <=> 2-Oxoglutarate + Ammonia + NADPH + H+ (R00248, EC 1.4.1.13). Catalysed by glutamate synthase (NADPH) large chain: LPB142_01370; glutamate synthase (NADPH) small chain: LPB142_01380.
L-Glutamine + 2-Oxoglutarate => L-Glutamate. 2 L-Glutamate + NADP+ <=> L-Glutamine + 2-Oxoglutarate + NADPH + H+ (R00114, EC 1.4.1.13). Catalysed by glutamate synthase (NADPH) large chain: LPB142_01370; glutamate synthase (NADPH) small chain: LPB142_01380.
L-Glutamate => L-Glutamine. ATP + L-Glutamate + Ammonia <=> ADP + Orthophosphate + L-Glutamine (R00253, EC 6.3.1.2). Catalysed by glutamine synthetase: LPB142_02555, LPB142_05665, LPB142_07895, LPB142_12285, LPB142_13090, LPB142_13100.
L-Glutamine => Ammonia + L-Glutamate. L-Glutamine + H2O <=> L-Glutamate + Ammonia (R00256, EC 3.5.1.2, 6.3.5.5). Catalysed by carbamoyl-phosphate synthase large subunit: LPB142_03945; carbamoyl-phosphate synthase small subunit: LPB142_12840; phosphoribosylformylglycinamidine synthase subunit PurQ / glutaminase: LPB142_06845.
L-Glutamine => Carbamoyl phosphate. 2 ATP + L-Glutamine + HCO3- + H2O <=> 2 ADP + Orthophosphate + L-Glutamate + Carbamoyl phosphate (R00575, EC 6.3.5.5). Catalysed by carbamoyl-phosphate synthase large subunit: LPB142_03945; carbamoyl-phosphate synthase small subunit: LPB142_12840.
L-Glutamine => D-Glucosamine 6-phosphate. L-Glutamine + D-Fructose 6-phosphate <=> L-Glutamate + D-Glucosamine 6-phosphate (R00768, EC 2.6.1.16). Catalysed by glutamine---fructose-6-phosphate transaminase (isomerizing): LPB142_10970.
L-Glutamine => 5-Phosphoribosylamine. 5-Phosphoribosylamine + Diphosphate + L-Glutamate <=> L-Glutamine + 5-Phospho-alpha-D-ribose 1-diphosphate + H2O (R01072, EC 2.4.2.14). Catalysed by amidophosphoribosyltransferase: LPB142_10430.
(S)-1-Pyrroline-5-carboxylate <=> L-Glutamate. (S)-1-Pyrroline-5-carboxylate + NAD+ + 2 H2O <=> L-Glutamate + NADH + H+ (R00707, EC 1.2.1.88). Catalysed by RHH-type transcriptional regulator, proline utilization regulon repressor / proline dehydrogenase / delta 1-pyrroline-5-carboxylate dehydrogenase: LPB142_15420.
(S)-1-Pyrroline-5-carboxylate <=> L-Glutamate. (S)-1-Pyrroline-5-carboxylate + NADP+ + 2 H2O <=> L-Glutamate + NADPH + H+ (R00708, EC 1.2.1.88). Catalysed by RHH-type transcriptional regulator, proline utilization regulon repressor / proline dehydrogenase / delta 1-pyrroline-5-carboxylate dehydrogenase: LPB142_15420.
Pyruvate => L-Alanine. L-Alanine + NAD+ + H2O <=> Pyruvate + Ammonia + NADH + H+ (R00396, EC 1.4.1.1). Catalysed by alanine dehydrogenase: LPB142_15155.
L-Alanine => Pyruvate. L-Alanine + Glyoxylate <=> Pyruvate + Glycine (R00369, EC 2.6.1.44). Catalysed by alanine-glyoxylate transaminase / serine-glyoxylate transaminase / serine-pyruvate transaminase: LPB142_15230.
L-Aspartate <=> Oxaloacetate. L-Aspartate + 2-Oxoglutarate <=> Oxaloacetate + L-Glutamate (R00355, EC 2.6.1.1). Catalysed by aspartate aminotransferase: LPB142_02495, LPB142_05265; aspartate aminotransferase: LPB142_16645.
L-Aspartate => Oxaloacetate. L-Aspartate + H2O + Oxygen <=> Oxaloacetate + Ammonia + Hydrogen peroxide (R00357, EC 1.4.3.16). Catalysed by L-aspartate oxidase: LPB142_01145.
L-Aspartate => N6-(1,2-Dicarboxyethyl)-AMP. GTP + IMP + L-Aspartate <=> GDP + Orthophosphate + N6-(1,2-Dicarboxyethyl)-AMP (R01135, EC 6.3.4.4). Catalysed by adenylosuccinate synthase: LPB142_11330.
N6-(1,2-Dicarboxyethyl)-AMP => Fumarate. N6-(1,2-Dicarboxyethyl)-AMP <=> Fumarate + AMP (R01083, EC 4.3.2.2). Catalysed by adenylosuccinate lyase: LPB142_10490.
L-Aspartate => N-Carbamoyl-L-aspartate. Carbamoyl phosphate + L-Aspartate <=> Orthophosphate + N-Carbamoyl-L-aspartate (R01397, EC 2.1.3.2). Catalysed by aspartate carbamoyltransferase catalytic subunit: LPB142_02780.
L-Aspartate => N-(L-Arginino)succinate. ATP + L-Citrulline + L-Aspartate <=> AMP + Diphosphate + N-(L-Arginino)succinate (R01954, EC 6.3.4.5). Catalysed by argininosuccinate synthase: LPB142_01580.
N-(L-Arginino)succinate => Fumarate. N-(L-Arginino)succinate <=> Fumarate + L-Arginine (R01086, EC 4.3.2.1). Catalysed by argininosuccinate lyase: LPB142_02930.

## Compounds on the reference map, across all species
Ammonia; Pyruvate; L-Glutamate; 2-Oxoglutarate; Oxaloacetate; L-Alanine; Succinate; L-Aspartate; L-Glutamine; Fumarate; L-Asparagine; Citrate; Carbamoyl phosphate; Succinate semialdehyde; 4-Aminobutanoate; D-Glucosamine 6-phosphate; D-Aspartate; N-Carbamoyl-L-aspartate; 2-Oxoglutaramate; N-Acetyl-L-aspartate; 2-Oxosuccinamate; 5-Phosphoribosylamine; N-(L-Arginino)succinate; N6-(1,2-Dicarboxyethyl)-AMP; (S)-1-Pyrroline-5-carboxylate; N-Acetylaspartylglutamate; beta-Citryl-L-glutamate; N-Acetylaspartylglutamylglutamate

Name of this pathway: Alanine, aspartate and glutamate metabolism - Rhodobacter xanthinilyticus
KEGG pathway rhp00250
Class: Metabolism > Amino acid metabolism

## Related pathways
Glycolysis / Gluconeogenesis; Citrate cycle (TCA cycle); Arginine biosynthesis; Purine metabolism; Pyrimidine metabolism; Glycine, serine and threonine metabolism; Monobactam biosynthesis; Lysine biosynthesis; Arginine and proline metabolism; Histidine metabolism; beta-Alanine metabolism; Cyanoamino acid metabolism; D-Amino acid metabolism; Glutathione metabolism; Amino sugar and nucleotide sugar metabolism; Pyruvate metabolism; Glyoxylate and dicarboxylate metabolism; Butanoate metabolism; C5-Branched dibasic acid metabolism; Nicotinate and nicotinamide metabolism; Pantothenate and CoA biosynthesis; Porphyrin metabolism; Nitrogen metabolism
